Organism: Dolosigranulum pigrum KPL3911, genome GCF_017655965.1 (Bacilli); 3 of 14 orthologous groups of one pathway present.

- GlnS, Glutamyl-tRNA synthetase (COG0008; EC 6.1.1.17): FE337_RS00510 (WP_112779159.1, 490 aa)
  tRNA(Glu) + L-glutamate + ATP = L-glutamyl-tRNA(Glu) + AMP + diphosphate
- HemA, Glutamyl-tRNA reductase (COG0373; EC 1.2.1.70): FE337_RS05905 (WP_208966873.1, 341 aa)
  (S)-4-amino-5-oxopentanoate + tRNA(Glu) + NADP(+) = L-glutamyl-tRNA(Glu) + NADPH + H(+)
- FldA, Protoporphyrinogen IX dehydrogenase (menaquionone) (COG0716; EC 1.3.5.3): FE337_RS04825 (WP_112767905.1, 148 aa)
  protoporphyrinogen IX + 3 a quinone = protoporphyrin IX + 3 a quinol
Not found in this genome: HemL (COG0001), HemB (COG0113), HemC (COG0181), HemD (COG1587), HemE (COG0407), HemF (COG0408), HemN (COG0635), HemY (COG1232), HemJ (COG1981), HemH (COG0276), CysG2 (COG1648)

Pathway or system: Heme biosynthesis.
